Clusters of the STRING functional association network
Organism: Aegilops tauschii

Mixed, incl. TPX2, and Mannose binding: A0A453ACD9 (AAA domain-containing protein); A0A453DXU7 (Uncharacterized protein); A0A453J0W2 (Uncharacterized protein); A0A453KL93 (TPX2 domain-containing protein); A0A453LCH3 (Uncharacterized protein)
Mostly uncharacterized, incl. AAA domain, and Mannose binding: A0A452XK65 (Uncharacterized protein); A0A453A233 (LRRNT_2 domain-containing protein); A0A453B8H9 (Uncharacterized protein); A0A453D0J0 (NB-ARC domain-containing protein); A0A453D1U4 (Uncharacterized protein); A0A453D1X4 (Uncharacterized protein); A0A453GFP0 (Uncharacterized protein); A0A453JYI3 (Uncharacterized protein); A0A453JYJ2 (Uncharacterized protein); A0A453LCF4 (Uncharacterized protein); A0A453MPX2 (Uncharacterized protein); A0A453TBJ0 (Uncharacterized protein)
Receptor-like protein 23-like, and Virus X resistance protein-like, coiled-coil domain: A0A453A233 (LRRNT_2 domain-containing protein); A0A453B8H9 (Uncharacterized protein); A0A453D0J0 (NB-ARC domain-containing protein); A0A453D1U4 (Uncharacterized protein); A0A453GFP0 (Uncharacterized protein); A0A453JYJ2 (Uncharacterized protein)
Mixed, incl. ubiquinone-6 metabolic process, and Cytochrome b6/f complex, subunit IV: A0A452XDL0 (Uncharacterized protein); A0A452XEP3 (Uncharacterized protein); A0A453BQH1 (Uncharacterized protein); A0A453BWR6 (NAD(P)-bd_dom domain-containing protein); A0A453DWI3 (DUF1618 domain-containing protein); A0A453LIM8 (CYTB_CTER domain-containing protein)
Mixed, incl. Uncharacterized protein At3g49055-like, and Nuclear pore outer ring: A0A452XNA5 (Uncharacterized protein); A0A453AG77 (Uncharacterized protein); A0A453DM26 (Uncharacterized protein); A0A453GDQ6 (Uncharacterized protein); A0A453TD95 (Uncharacterized protein)
NAC domain, and Virus X resistance protein-like, coiled-coil domain: A0A453AAB7 (NB-ARC domain-containing protein); A0A453EK53 (Uncharacterized protein); A0A453FDK8 (Uncharacterized protein); A0A453MPS0 (Uncharacterized protein); A0A453TCC0 (NAC domain-containing protein)
Mixed, incl. LEAF RUST 10 DISEASE-RESISTANCE LOCUS RECEPTOR-LIKE PROTEIN KINASE-like 1.1/1.2/1.3/1.4/1.5, and Disease resistance protein, RPW8-like: A0A453AD48 (Uncharacterized protein); A0A453B8L3 (Uncharacterized protein); A0A453JT04 (Protein kinase domain-containing protein); A0A453QFU2 (Uncharacterized protein); A0A453QFZ7 (NB-ARC domain-containing protein)
Mixed, incl. Ionotropic glutamate receptor, L-glutamate and glycine-binding domain, and Immunoglobulin-like domain: A0A452XT93 (Glycosyltransferase); A0A453DLA5 (Uncharacterized protein); A0A453J440 (Uncharacterized protein); A0A453L374 (PBPe domain-containing protein); A0A453QBR5 (Glycosyltransferase); A0A453SPM7 (Glycosyltransferase); A0A453SR46 (Uncharacterized protein)
Mixed, incl. Electron transporter, transferring electrons within cytochrome b6/f complex of photosystem II activity, and Sanguinarine reductase SARED1-like: A0A452XDD7 (CYTB_NTER domain-containing protein); A0A452XDG4 (COX2_CUA domain-containing protein); A0A452XE26 (Uncharacterized protein); A0A452YAC6 (NADH-ubiquinone oxidoreductase chain 3); A0A453BEK4 (Cytochrome c oxidase subunit 1); A0A453BII0 (4Fe-4S ferredoxin-type domain-containing protein); A0A453DWB7 (DUF1618 domain-containing protein); A0A453H2Z8 (Uncharacterized protein); A0A453H6R1 (CYTB_CTER domain-containing protein); A0A453HBQ8 (Uncharacterized protein); A0A453I0Y1 (Uncharacterized protein); A0A453LE18 (CYTB_NTER domain-containing protein); A0A453MA27 (NAD(P)-bd_dom domain-containing protein); A0A453PF40 (Cytochrome c oxidase subunit 1); A0A453RUL5 (Uncharacterized protein)
Mixed, incl. NADH-plastoquinone oxidoreductase, subunit I, and NADH dehydrogenase: A0A452XE26 (Uncharacterized protein); A0A453BII0 (4Fe-4S ferredoxin-type domain-containing protein); A0A453H2Z8 (Uncharacterized protein); A0A453HBQ8 (Uncharacterized protein); A0A453I0Y1 (Uncharacterized protein)
Mixed, incl. Domain unknown function DUF295, and Agenet domain: A0A452XNJ4 (Uncharacterized protein); A0A452XNK8 (DUF295 domain-containing protein); A0A452Y132 (DUF295 domain-containing protein); A0A452YTL7 (Uncharacterized protein); A0A452ZLX2 (F-box domain-containing protein); A0A452ZWW5 (DUF295 domain-containing protein); A0A452ZWW6 (DUF295 domain-containing protein); A0A452ZWX8 (DUF295 domain-containing protein); A0A452ZWY0 (DUF295 domain-containing protein); A0A452ZX21 (DUF295 domain-containing protein); A0A452ZZN9 (DUF295 domain-containing protein); A0A453AAD3 (Uncharacterized protein); A0A453ALM5 (Uncharacterized protein); A0A453AV28 (Uncharacterized protein); A0A453CQ78 (Uncharacterized protein); A0A453D3T0 (Uncharacterized protein); A0A453D3U0 (Uncharacterized protein); A0A453DJJ9 (Uncharacterized protein); A0A453DJK0 (Uncharacterized protein); A0A453DJS7 (Uncharacterized protein); A0A453ECN5 (Uncharacterized protein); A0A453EMT1 (Uncharacterized protein); A0A453G778 (Uncharacterized protein); A0A453GIE2 (DUF295 domain-containing protein); A0A453GIH9 (DUF295 domain-containing protein); A0A453GIK6 (Uncharacterized protein); A0A453GJ21 (DUF295 domain-containing protein); A0A453GJ99 (DUF295 domain-containing protein); A0A453GQC6 (Uncharacterized protein); A0A453GQW2 (Uncharacterized protein); A0A453GV02 (DUF295 domain-containing protein); A0A453H3H9 (Uncharacterized protein); A0A453JHI1 (Uncharacterized protein); A0A453JHJ6 (DUF295 domain-containing protein); A0A453JHK8 (Uncharacterized protein); A0A453JHL3 (Uncharacterized protein); A0A453M377 (DUF295 domain-containing protein); A0A453ND67 (Uncharacterized protein); A0A453NDG5 (Uncharacterized protein); A0A453PMU7 (DUF295 domain-containing protein); A0A453PSV9 (Uncharacterized protein); A0A453PT33 (Uncharacterized protein); A0A453QIC9 (Uncharacterized protein); A0A453QS36 (DUF295 domain-containing protein); A0A453QSB4 (DUF295 domain-containing protein); A0A453R669 (Uncharacterized protein); A0A453RFX8 (Uncharacterized protein); A0A453STG5 (Uncharacterized protein)
Mixed, incl. Domain unknown function DUF295, and Agenet domain: A0A452XNJ4 (Uncharacterized protein); A0A452XNK8 (DUF295 domain-containing protein); A0A452Y132 (DUF295 domain-containing protein); A0A452YTL7 (Uncharacterized protein); A0A452ZLX2 (F-box domain-containing protein); A0A452ZWW5 (DUF295 domain-containing protein); A0A452ZWW6 (DUF295 domain-containing protein); A0A452ZWX8 (DUF295 domain-containing protein); A0A452ZWY0 (DUF295 domain-containing protein); A0A452ZX21 (DUF295 domain-containing protein); A0A452ZZN9 (DUF295 domain-containing protein); A0A453AAD3 (Uncharacterized protein); A0A453ALM5 (Uncharacterized protein); A0A453AV28 (Uncharacterized protein); A0A453CQ78 (Uncharacterized protein); A0A453D3T0 (Uncharacterized protein); A0A453D3U0 (Uncharacterized protein); A0A453DJJ9 (Uncharacterized protein); A0A453DJS7 (Uncharacterized protein); A0A453ECN5 (Uncharacterized protein); A0A453EMT1 (Uncharacterized protein); A0A453G778 (Uncharacterized protein); A0A453GIE2 (DUF295 domain-containing protein); A0A453GIH9 (DUF295 domain-containing protein); A0A453GIK6 (Uncharacterized protein); A0A453GJ21 (DUF295 domain-containing protein); A0A453GJ99 (DUF295 domain-containing protein); A0A453GQC6 (Uncharacterized protein); A0A453GQW2 (Uncharacterized protein); A0A453GV02 (DUF295 domain-containing protein); A0A453JHI1 (Uncharacterized protein); A0A453JHJ6 (DUF295 domain-containing protein); A0A453JHK8 (Uncharacterized protein); A0A453JHL3 (Uncharacterized protein); A0A453M377 (DUF295 domain-containing protein); A0A453ND67 (Uncharacterized protein); A0A453NDG5 (Uncharacterized protein); A0A453PMU7 (DUF295 domain-containing protein); A0A453PSV9 (Uncharacterized protein); A0A453QIC9 (Uncharacterized protein); A0A453R669 (Uncharacterized protein); A0A453RFX8 (Uncharacterized protein); A0A453STG5 (Uncharacterized protein)
Mixed, incl. Domain unknown function DUF295, and Agenet domain: A0A452XNJ4 (Uncharacterized protein); A0A452YTL7 (Uncharacterized protein); A0A452ZLX2 (F-box domain-containing protein); A0A452ZWW5 (DUF295 domain-containing protein); A0A452ZWW6 (DUF295 domain-containing protein); A0A452ZX21 (DUF295 domain-containing protein); A0A452ZZN9 (DUF295 domain-containing protein); A0A453AAD3 (Uncharacterized protein); A0A453ALM5 (Uncharacterized protein); A0A453AV28 (Uncharacterized protein); A0A453CQ78 (Uncharacterized protein); A0A453D3T0 (Uncharacterized protein); A0A453D3U0 (Uncharacterized protein); A0A453DJJ9 (Uncharacterized protein); A0A453DJS7 (Uncharacterized protein); A0A453ECN5 (Uncharacterized protein); A0A453EMT1 (Uncharacterized protein); A0A453G778 (Uncharacterized protein); A0A453GIE2 (DUF295 domain-containing protein); A0A453GIH9 (DUF295 domain-containing protein); A0A453GJ21 (DUF295 domain-containing protein); A0A453GJ99 (DUF295 domain-containing protein); A0A453GQC6 (Uncharacterized protein); A0A453GQW2 (Uncharacterized protein); A0A453GV02 (DUF295 domain-containing protein); A0A453JHI1 (Uncharacterized protein); A0A453JHJ6 (DUF295 domain-containing protein); A0A453JHK8 (Uncharacterized protein); A0A453JHL3 (Uncharacterized protein); A0A453M377 (DUF295 domain-containing protein); A0A453ND67 (Uncharacterized protein); A0A453NDG5 (Uncharacterized protein); A0A453PMU7 (DUF295 domain-containing protein); A0A453PSV9 (Uncharacterized protein); A0A453QIC9 (Uncharacterized protein); A0A453R669 (Uncharacterized protein); A0A453RFX8 (Uncharacterized protein); A0A453STG5 (Uncharacterized protein)
Mixed, incl. Protein of unknown function (DUF295), and Agenet domain: A0A452XNJ4 (Uncharacterized protein); A0A452ZLX2 (F-box domain-containing protein); A0A452ZWW6 (DUF295 domain-containing protein); A0A452ZX21 (DUF295 domain-containing protein); A0A452ZZN9 (DUF295 domain-containing protein); A0A453AAD3 (Uncharacterized protein); A0A453ALM5 (Uncharacterized protein); A0A453AV28 (Uncharacterized protein); A0A453CQ78 (Uncharacterized protein); A0A453D3T0 (Uncharacterized protein); A0A453D3U0 (Uncharacterized protein); A0A453DJS7 (Uncharacterized protein); A0A453ECN5 (Uncharacterized protein); A0A453EMT1 (Uncharacterized protein); A0A453G778 (Uncharacterized protein); A0A453GIH9 (DUF295 domain-containing protein); A0A453GJ21 (DUF295 domain-containing protein); A0A453GJ99 (DUF295 domain-containing protein); A0A453GQC6 (Uncharacterized protein); A0A453GQW2 (Uncharacterized protein); A0A453GV02 (DUF295 domain-containing protein); A0A453JHI1 (Uncharacterized protein); A0A453JHJ6 (DUF295 domain-containing protein); A0A453JHL3 (Uncharacterized protein); A0A453M377 (DUF295 domain-containing protein); A0A453ND67 (Uncharacterized protein); A0A453NDG5 (Uncharacterized protein); A0A453PMU7 (DUF295 domain-containing protein); A0A453PSV9 (Uncharacterized protein); A0A453QIC9 (Uncharacterized protein); A0A453R669 (Uncharacterized protein); A0A453RFX8 (Uncharacterized protein); A0A453STG5 (Uncharacterized protein)
Mixed, incl. Protein of unknown function (DUF295), and Agenet domain: A0A452XNJ4 (Uncharacterized protein); A0A452ZLX2 (F-box domain-containing protein); A0A452ZX21 (DUF295 domain-containing protein); A0A452ZZN9 (DUF295 domain-containing protein); A0A453AAD3 (Uncharacterized protein); A0A453ALM5 (Uncharacterized protein); A0A453AV28 (Uncharacterized protein); A0A453CQ78 (Uncharacterized protein); A0A453D3T0 (Uncharacterized protein); A0A453D3U0 (Uncharacterized protein); A0A453DJS7 (Uncharacterized protein); A0A453ECN5 (Uncharacterized protein); A0A453EMT1 (Uncharacterized protein); A0A453G778 (Uncharacterized protein); A0A453GIH9 (DUF295 domain-containing protein); A0A453GJ99 (DUF295 domain-containing protein); A0A453GQW2 (Uncharacterized protein); A0A453JHJ6 (DUF295 domain-containing protein); A0A453JHL3 (Uncharacterized protein); A0A453M377 (DUF295 domain-containing protein); A0A453ND67 (Uncharacterized protein); A0A453NDG5 (Uncharacterized protein); A0A453PMU7 (DUF295 domain-containing protein); A0A453PSV9 (Uncharacterized protein); A0A453QIC9 (Uncharacterized protein); A0A453R669 (Uncharacterized protein); A0A453RFX8 (Uncharacterized protein); A0A453STG5 (Uncharacterized protein)
Mostly uncharacterized, incl. Agenet domain, and Protein of unknown function (DUF295): A0A452XNJ4 (Uncharacterized protein); A0A452ZLX2 (F-box domain-containing protein); A0A452ZZN9 (DUF295 domain-containing protein); A0A453AAD3 (Uncharacterized protein); A0A453ALM5 (Uncharacterized protein); A0A453AV28 (Uncharacterized protein); A0A453D3T0 (Uncharacterized protein); A0A453D3U0 (Uncharacterized protein); A0A453DJS7 (Uncharacterized protein); A0A453ECN5 (Uncharacterized protein); A0A453EMT1 (Uncharacterized protein); A0A453G778 (Uncharacterized protein); A0A453GQW2 (Uncharacterized protein); A0A453JHJ6 (DUF295 domain-containing protein); A0A453JHL3 (Uncharacterized protein); A0A453ND67 (Uncharacterized protein); A0A453NDG5 (Uncharacterized protein); A0A453PMU7 (DUF295 domain-containing protein); A0A453PSV9 (Uncharacterized protein); A0A453QIC9 (Uncharacterized protein); A0A453R669 (Uncharacterized protein); A0A453RFX8 (Uncharacterized protein); A0A453STG5 (Uncharacterized protein)
Mostly uncharacterized, incl. Agenet domain, and Galactose oxidase/kelch, beta-propeller: A0A452XNJ4 (Uncharacterized protein); A0A452ZLX2 (F-box domain-containing protein); A0A452ZZN9 (DUF295 domain-containing protein); A0A453AAD3 (Uncharacterized protein); A0A453ALM5 (Uncharacterized protein); A0A453AV28 (Uncharacterized protein); A0A453D3T0 (Uncharacterized protein); A0A453DJS7 (Uncharacterized protein); A0A453ECN5 (Uncharacterized protein); A0A453G778 (Uncharacterized protein); A0A453GQW2 (Uncharacterized protein); A0A453ND67 (Uncharacterized protein); A0A453NDG5 (Uncharacterized protein); A0A453PMU7 (DUF295 domain-containing protein); A0A453PSV9 (Uncharacterized protein); A0A453QIC9 (Uncharacterized protein); A0A453R669 (Uncharacterized protein); A0A453RFX8 (Uncharacterized protein)
Mostly uncharacterized, incl. Agenet domain, and FCERI mediated MAPK activation: A0A452XNJ4 (Uncharacterized protein); A0A452ZLX2 (F-box domain-containing protein); A0A452ZZN9 (DUF295 domain-containing protein); A0A453AAD3 (Uncharacterized protein); A0A453ALM5 (Uncharacterized protein); A0A453AV28 (Uncharacterized protein); A0A453D3T0 (Uncharacterized protein); A0A453ECN5 (Uncharacterized protein); A0A453G778 (Uncharacterized protein); A0A453ND67 (Uncharacterized protein); A0A453NDG5 (Uncharacterized protein); A0A453QIC9 (Uncharacterized protein); A0A453R669 (Uncharacterized protein)
Mixed, incl. FCERI mediated MAPK activation, and Protein of unknown function (DUF295): A0A452XNJ4 (Uncharacterized protein); A0A452ZLX2 (F-box domain-containing protein); A0A452ZZN9 (DUF295 domain-containing protein); A0A453G778 (Uncharacterized protein); A0A453R669 (Uncharacterized protein)
Mixed, incl. Agenet domain, and Telomere Extension By Telomerase: A0A453AAD3 (Uncharacterized protein); A0A453ALM5 (Uncharacterized protein); A0A453D3T0 (Uncharacterized protein); A0A453NDG5 (Uncharacterized protein); A0A453QIC9 (Uncharacterized protein)
Mixed, incl. Sanguinarine reductase SARED1-like, and Cytochrome b6/f complex, subunit IV: A0A452XDD7 (CYTB_NTER domain-containing protein); A0A452XDG4 (COX2_CUA domain-containing protein); A0A453DWB7 (DUF1618 domain-containing protein); A0A453H6R1 (CYTB_CTER domain-containing protein); A0A453MA27 (NAD(P)-bd_dom domain-containing protein); A0A453PF40 (Cytochrome c oxidase subunit 1)
Protein of unknown function (DUF295), and Rer1 family: A0A452YCA7 (DUF295 domain-containing protein); A0A453BG60 (Uncharacterized protein); A0A453C9B1 (DUF295 domain-containing protein); A0A453DYC6 (DUF295 domain-containing protein); A0A453FKI5 (Uncharacterized protein); A0A453GBN0 (Uncharacterized protein); A0A453GIG3 (DUF295 domain-containing protein); A0A453GIH4 (Uncharacterized protein); A0A453GV43 (Uncharacterized protein); A0A453H4M3 (DUF295 domain-containing protein); A0A453ING9 (RING-type domain-containing protein); A0A453QJH1 (Uncharacterized protein); A0A453QS18 (DUF295 domain-containing protein); A0A453QS38 (DUF295 domain-containing protein); A0A453RVD2 (Uncharacterized protein)
Mixed, incl. Rer1 family, and Protein RETICULATA-related: A0A453BG60 (Uncharacterized protein); A0A453DYC6 (DUF295 domain-containing protein); A0A453FKI5 (Uncharacterized protein); A0A453GIG3 (DUF295 domain-containing protein); A0A453GV43 (Uncharacterized protein); A0A453H4M3 (DUF295 domain-containing protein); A0A453ING9 (RING-type domain-containing protein); A0A453QJH1 (Uncharacterized protein); A0A453QS38 (DUF295 domain-containing protein); A0A453RVD2 (Uncharacterized protein)
Mixed, incl. Rer1 family, and Protein RETICULATA-related: A0A453BG60 (Uncharacterized protein); A0A453FKI5 (Uncharacterized protein); A0A453GV43 (Uncharacterized protein); A0A453ING9 (RING-type domain-containing protein); A0A453RVD2 (Uncharacterized protein)
Mixed, incl. Domain of unknown function DUF547, and SOUL heme-binding protein: A0A452XV86 (Uncharacterized protein); A0A452YXH9 (Uncharacterized protein); A0A453BP27 (Uncharacterized protein); A0A453BWL4 (RING-type domain-containing protein); A0A453C2K4 (F-box domain-containing protein); A0A453DIX6 (Uncharacterized protein); A0A453F8N7 (Methyltransf_11 domain-containing protein); A0A453FXP3 (Uncharacterized protein); A0A453GQ63 (Uncharacterized protein); A0A453HID8 (Myb-like domain-containing protein); A0A453I838 (EB_dh domain-containing protein); A0A453IFY9 (RING-type domain-containing protein); A0A453IL88 (Uncharacterized protein); A0A453IX89 (Uncharacterized protein); A0A453KGU8 (Uncharacterized protein); A0A453KXX0 (Uncharacterized protein); A0A453LWN1 (Uncharacterized protein); A0A453MJY7 (Uncharacterized protein); A0A453N1G9 (Inhibitor_I29 domain-containing protein); A0A453P6R6 (XendoU domain-containing protein); A0A453QPJ4 (Uncharacterized protein); A0A453R3H2 (Uncharacterized protein); A0A453R9N8 (Uncharacterized protein); A0A453S680 (Uncharacterized protein); A0A453SAD9 (Uncharacterized protein); A0A453SKY4 (DUF547 domain-containing protein); A0A453SS22 (Uncharacterized protein)
Mixed, incl. Domain of unknown function DUF547, and Protein of unknown function DUF829, TMEM53: A0A452XV86 (Uncharacterized protein); A0A452YXH9 (Uncharacterized protein); A0A453BP27 (Uncharacterized protein); A0A453BWL4 (RING-type domain-containing protein); A0A453C2K4 (F-box domain-containing protein); A0A453DIX6 (Uncharacterized protein); A0A453GQ63 (Uncharacterized protein); A0A453HID8 (Myb-like domain-containing protein); A0A453IFY9 (RING-type domain-containing protein); A0A453IL88 (Uncharacterized protein); A0A453KGU8 (Uncharacterized protein); A0A453LWN1 (Uncharacterized protein); A0A453MJY7 (Uncharacterized protein); A0A453N1G9 (Inhibitor_I29 domain-containing protein); A0A453QPJ4 (Uncharacterized protein); A0A453R3H2 (Uncharacterized protein); A0A453SKY4 (DUF547 domain-containing protein); A0A453SS22 (Uncharacterized protein)
Domain of unknown function DUF547, and Protein of unknown function DUF829, TMEM53: A0A452XV86 (Uncharacterized protein); A0A453BP27 (Uncharacterized protein); A0A453IFY9 (RING-type domain-containing protein); A0A453KGU8 (Uncharacterized protein); A0A453LWN1 (Uncharacterized protein); A0A453MJY7 (Uncharacterized protein)
Mixed, incl. Drought induced 19 protein (Di19), zinc-binding, and E3 ubiquitin-protein ligase BOI-like: A0A452YXH9 (Uncharacterized protein); A0A453BWL4 (RING-type domain-containing protein); A0A453C2K4 (F-box domain-containing protein); A0A453DIX6 (Uncharacterized protein); A0A453GQ63 (Uncharacterized protein); A0A453HID8 (Myb-like domain-containing protein); A0A453N1G9 (Inhibitor_I29 domain-containing protein); A0A453QPJ4 (Uncharacterized protein)
Mixed, incl. SOUL heme-binding protein, and Endoribonuclease XendoU: A0A453FXP3 (Uncharacterized protein); A0A453I838 (EB_dh domain-containing protein); A0A453IX89 (Uncharacterized protein); A0A453KXX0 (Uncharacterized protein); A0A453P6R6 (XendoU domain-containing protein); A0A453R9N8 (Uncharacterized protein); A0A453S680 (Uncharacterized protein); A0A453SAD9 (Uncharacterized protein)
Mixed, incl. Defense response to Gram-negative bacterium, and Fanconi anaemia nuclear complex: A0A452XP26 (Uncharacterized protein); A0A452ZNK2 (Uncharacterized protein); A0A453CLX2 (WD_REPEATS_REGION domain-containing protein); A0A453CX63 (RING-type E3 ubiquitin transferase); A0A453DCN1 (Rx_N domain-containing protein); A0A453DMH1 (Uncharacterized protein); A0A453DNZ1 (Uncharacterized protein); A0A453DT63 (NB-ARC domain-containing protein); A0A453DXV5 (NB-ARC domain-containing protein); A0A453DXW3 (Uncharacterized protein); A0A453DY09 (Uncharacterized protein); A0A453DYK5 (NB-ARC domain-containing protein); A0A453DZ63 (Uncharacterized protein); A0A453DZ79 (Uncharacterized protein); A0A453FTH9 (WRKY domain-containing protein); A0A453GUW2 (Uncharacterized protein); A0A453GZI0 (Uncharacterized protein); A0A453HL50 (Lon N-terminal domain-containing protein); A0A453HT10 (Uncharacterized protein); A0A453IVX9 (Protein kinase domain-containing protein); A0A453IY57 (Uncharacterized protein); A0A453J9A2 (Uncharacterized protein); A0A453JJ33 (Uncharacterized protein); A0A453JM10 (Uncharacterized protein); A0A453KHN8 (Uncharacterized protein); A0A453KL56 (AAA domain-containing protein); A0A453KLN3 (NB-ARC domain-containing protein); A0A453MHX4 (Uncharacterized protein); A0A453MX89 (NB-ARC domain-containing protein); A0A453MXF4 (Rx_N domain-containing protein); A0A453P4Y6 (Uncharacterized protein); A0A453PJM5 (Uncharacterized protein); A0A453Q1D1 (Uncharacterized protein); A0A453Q2F6 (Uncharacterized protein); A0A453QQ34 (Uncharacterized protein); A0A453QZI8 (Uncharacterized protein); A0A453RNM5 (Uncharacterized protein); A0A453S1B2 (CCT domain-containing protein); A0A453SA33 (Uncharacterized protein); A0A453SCJ0 (FA_FANCE domain-containing protein); A0A453SHM0 (Uncharacterized protein); A0A453SNW6 (Protein kinase domain-containing protein); A0A453STY2 (Uncharacterized protein); A0A453T1B8 (Protein kinase domain-containing protein); A0A453TE95 (Uncharacterized protein)
Defense response to Gram-negative bacterium, and Fanconi anaemia nuclear complex: A0A453CLX2 (WD_REPEATS_REGION domain-containing protein); A0A453DCN1 (Rx_N domain-containing protein); A0A453DMH1 (Uncharacterized protein); A0A453DNZ1 (Uncharacterized protein); A0A453DT63 (NB-ARC domain-containing protein); A0A453DXV5 (NB-ARC domain-containing protein); A0A453DY09 (Uncharacterized protein); A0A453DYK5 (NB-ARC domain-containing protein); A0A453GUW2 (Uncharacterized protein); A0A453GZI0 (Uncharacterized protein); A0A453HL50 (Lon N-terminal domain-containing protein); A0A453IVX9 (Protein kinase domain-containing protein); A0A453IY57 (Uncharacterized protein); A0A453J9A2 (Uncharacterized protein); A0A453JJ33 (Uncharacterized protein); A0A453JM10 (Uncharacterized protein); A0A453KHN8 (Uncharacterized protein); A0A453KL56 (AAA domain-containing protein); A0A453KLN3 (NB-ARC domain-containing protein); A0A453MHX4 (Uncharacterized protein); A0A453MX89 (NB-ARC domain-containing protein); A0A453MXF4 (Rx_N domain-containing protein); A0A453P4Y6 (Uncharacterized protein); A0A453Q1D1 (Uncharacterized protein); A0A453Q2F6 (Uncharacterized protein); A0A453SA33 (Uncharacterized protein); A0A453SCJ0 (FA_FANCE domain-containing protein); A0A453SNW6 (Protein kinase domain-containing protein); A0A453STY2 (Uncharacterized protein); A0A453T1B8 (Protein kinase domain-containing protein); A0A453TE95 (Uncharacterized protein)
Defense response to Gram-negative bacterium, and Fanconi anaemia nuclear complex: A0A453DMH1 (Uncharacterized protein); A0A453DNZ1 (Uncharacterized protein); A0A453DT63 (NB-ARC domain-containing protein); A0A453DXV5 (NB-ARC domain-containing protein); A0A453DY09 (Uncharacterized protein); A0A453DYK5 (NB-ARC domain-containing protein); A0A453GUW2 (Uncharacterized protein); A0A453GZI0 (Uncharacterized protein); A0A453HL50 (Lon N-terminal domain-containing protein); A0A453IVX9 (Protein kinase domain-containing protein); A0A453IY57 (Uncharacterized protein); A0A453J9A2 (Uncharacterized protein); A0A453JM10 (Uncharacterized protein); A0A453KHN8 (Uncharacterized protein); A0A453KL56 (AAA domain-containing protein); A0A453KLN3 (NB-ARC domain-containing protein); A0A453MHX4 (Uncharacterized protein); A0A453MX89 (NB-ARC domain-containing protein); A0A453P4Y6 (Uncharacterized protein); A0A453Q1D1 (Uncharacterized protein); A0A453Q2F6 (Uncharacterized protein); A0A453SCJ0 (FA_FANCE domain-containing protein); A0A453SNW6 (Protein kinase domain-containing protein); A0A453STY2 (Uncharacterized protein); A0A453T1B8 (Protein kinase domain-containing protein); A0A453TE95 (Uncharacterized protein)
